Entner-Doudoroff pathway in Paracoccus gahaiensis

Class: Carbohydrate metabolism. Proteins placed by automatic annotation (unreviewed entries).

Member: phosphogluconate dehydratase (EC 4.2.1.12). Genes: edd (FA743_05705, A0A4V5MVP8)
  6-phospho-D-gluconate = 2-dehydro-3-deoxy-6-phospho-D-gluconate + H2O [RHEA:17277]
